superpathay of heme b biosynthesis from glutamate

Organism: Glycine max
Source: SoyCyc table of 20230103 (computationally predicted pathway/genome database)

Reaction steps:
[tetrapyrrole biosynthesis I (from glutamate)]
1. a tRNAglu + L-glutamate + ATP => an L-glutamyl-[tRNAGlu] + diphosphate + AMP (EC 6.1.1.17; GLURS-RXN)
   no enzyme is linked to this step in the database
2. an L-glutamyl-[tRNAGlu] + NADPH + H+ => (S)-4-amino-5-oxopentanoate + NADP+ + a tRNAglu (EC 1.2.1.70; GLUTRNAREDUCT-RXN)
   enzyme: glutamyl-tRNA reductase, encoded by Glyma.04G089800, Glyma.02G218300, Glyma.08G064700, Glyma.07G184700, Glyma.14G185700, Glyma.06G091600
3. (S)-4-amino-5-oxopentanoate => 5-aminolevulinate (EC 5.4.3.8; GSAAMINOTRANS-RXN)
   enzyme: glutamate-1-semialdehyde aminotransferase, encoded by Glyma.04G002900, Glyma.14G221932, Glyma.06G002900
4. 2 5-aminolevulinate => H+ + 2 H2O + porphobilinogen (EC 4.2.1.24; PORPHOBILSYNTH-RXN)
   enzyme: porphobilinogen synthase, encoded by Glyma.04G247700, Glyma.06G115000
5. 4 porphobilinogen + H2O => preuroporphyrinogen + 4 ammonium (EC 2.5.1.61; OHMETHYLBILANESYN-RXN)
   enzyme: hydroxymethylbilane synthase, encoded by Glyma.12G021100, Glyma.01G227400, Glyma.11G094700, Glyma.11G015433
6. preuroporphyrinogen => uroporphyrinogen-III + H2O (EC 4.2.1.75; UROGENIIISYN-RXN)
   enzyme: uroporphyrinogen-III synthase, encoded by Glyma.04G037000, Glyma.06G037300
[heme b biosynthesis I (aerobic)]
7. uroporphyrinogen-III + 4 H+ => coproporphyrinogen III + 4 CO2 (EC 4.1.1.37; UROGENDECARBOX-RXN)
   enzyme: uroporphyrinogen decarboxylase, encoded by Glyma.12G229700, Glyma.11G235400, Glyma.13G269900, Glyma.18G021500
8. coproporphyrinogen III + dioxygen + 2 H+ => protoporphyrinogen IX + 2 CO2 + 2 H2O (EC 1.3.3.3; RXN0-1461)
   enzyme: coproporphyrinogen III oxidase, encoded by Glyma.14G003200, CPO
9. protoporphyrinogen IX + 3 dioxygen => protoporphyrin IX + 3 hydrogen peroxide (EC 1.3.3.4; PROTOPORGENOXI-RXN)
   enzyme: protoporphyrinogen oxidase, encoded by Glyma.02G007232, Glyma.02G007166, Glyma.10G138600, Glyma.19G087600
10. protoporphyrin IX + Fe2+ => protoheme + 2 H+ (EC 4.98.1.1; PROTOHEMEFERROCHELAT-RXN; location: periplasm (sensu Gram-negative Bacteria), cytosol)
   enzyme: ferrochelatase, encoded by Glyma.04G050400, Glyma.04G205600, Glyma.08G005000, Glyma.05G197600, Glyma.06G051100, Glyma.06G159900

Genes (33): Glyma.04G089800, Glyma.02G218300, Glyma.08G064700, Glyma.07G184700, Glyma.14G185700, Glyma.06G091600, Glyma.04G002900, Glyma.14G221932, Glyma.06G002900, Glyma.04G247700, Glyma.06G115000, Glyma.12G021100, Glyma.01G227400, Glyma.11G094700, Glyma.11G015433, Glyma.04G037000, Glyma.06G037300, Glyma.12G229700, Glyma.11G235400, Glyma.13G269900, Glyma.18G021500, Glyma.14G003200, CPO, Glyma.02G007232, Glyma.02G007166, Glyma.10G138600, Glyma.19G087600, Glyma.04G050400, Glyma.04G205600, Glyma.08G005000, Glyma.05G197600, Glyma.06G051100, Glyma.06G159900

Identifier: PWY-5918
Pathway class: Heme b Biosynthesis
Sub-pathways: heme b biosynthesis I (aerobic); tetrapyrrole biosynthesis I (from glutamate)
Linked pathways: L-glutamate -> L-glutamate Biosynthesis
Evidence in the reference record: computational

Summary (from the reference record of this pathway):
Heme (protoheme, heme b) is an iron-containing prosthetic group found in many essential proteins including cytochromes and heme-containing globins. In addition to its role in oxidative metabolism, heme also functions as a regulatory molecule in transcription, translation, protein targeting, protein stability, and cellular differentiation. Heme is a porphyrin member of the cyclic tetrapyrroles. Even though it is biosynthesized as protoheme, different derivatives of protoheme can be formed that differ in modifications to the porphyrin ring, including how it is bound to the protein, such as heme o, heme a, heme c, and heme d. The protoheme biosynthetic pathway shown here is found in some bacteria (including Escherichia coli), archaea, and plants. In these organisms the tetrapyrrole biosynthesis pathway starts with glutamate (see above and tetrapyrrole biosynthesis I (from glutamate)). In many other organisms, including animals, fungi, apicomplexan protozoa (such as the malaria parasite Plasmodium falciparum [PMID 15144063]), and members of the α-proteobacteria, the tetrapyrrole biosynthesis pathway starts with glycine and succinyl-CoA. Both the glycine and glutamate pathways are present in the chloroplast-containing Euglena gracilis (reviewed in [PMID 13680202, 15576047, 12051904, 16093570]).
